Organism: Gracilibacillus oryzae. Proteins placed by automatic annotation (unreviewed entries).

Sub-pathway: D-fructose 6-phosphate from D-ribulose 5-phosphate and formaldehyde
Step 1 of 2: 3-hexulose-6-phosphate synthase (EC 4.1.2.43). Genes: hxlA (F9U64_21765, A0A7C8GQX0)
  D-ribulose 5-phosphate + formaldehyde = D-arabino-hex-3-ulose 6-phosphate [RHEA:25201]

Pathway: formaldehyde assimilation via RuMP pathway (one-carbon metabolism) in Gracilibacillus oryzae.
